Isopentenyl diphosphate biosynthesis via DXP pathway in Aliirhizobium wenxiniae

Class: Isoprenoid biosynthesis. Proteins placed by automatic annotation (unreviewed entries).

Sub-pathway: isopentenyl diphosphate from 1-deoxy-D-xylulose 5-phosphate
Step 1 of 6: 1-deoxy-D-xylulose-5-phosphate reductoisomerase (EC 1.1.1.267). Genes: dxr (HNQ72_004208, A0A7X0D1D4)
  2-C-methyl-D-erythritol 4-phosphate + NADP(+) = 1-deoxy-D-xylulose 5-phosphate + NADPH + H(+) [RHEA:13717]
Step 3 of 6: 4-(cytidine 5'-diphospho)-2-C-methyl-D-erythritol kinase (EC 2.7.1.148). Genes: ispE (HNQ72_002402, A0A7W9Y5X6)
  4-CDP-2-C-methyl-D-erythritol + ATP = 4-CDP-2-C-methyl-D-erythritol 2-phosphate + ADP + H(+) [RHEA:18437]
Step 4 of 6: 2-C-methyl-D-erythritol 2,4-cyclodiphosphate synthase (EC 4.6.1.12); 2-C-methyl-D-erythritol 4-phosphate cytidylyltransferase (EC 2.7.7.60). Genes: ispDF (HNQ72_000561, A0A7X0CY05)
  4-CDP-2-C-methyl-D-erythritol 2-phosphate = 2-C-methyl-D-erythritol 2,4-cyclic diphosphate + CMP [RHEA:23864]
  2-C-methyl-D-erythritol 4-phosphate + CTP + H(+) = 4-CDP-2-C-methyl-D-erythritol + diphosphate [RHEA:13429]
Step 5 of 6: (E)-4-hydroxy-3-methylbut-2-enyl-diphosphate synthase (flavodoxin) (EC 1.17.7.3). Genes: ispG (HNQ72_004050, A0A7W9Y8Y9)
  (2E)-4-hydroxy-3-methylbut-2-enyl diphosphate + oxidized [flavodoxin] + H2O + 2 H(+) = 2-C-methyl-D-erythritol 2,4-cyclic diphosphate + reduced [flavodoxin] [RHEA:43604]
Step 6 of 6: 4-hydroxy-3-methylbut-2-enyl diphosphate reductase (EC 1.17.7.4). Genes: ispH (HNQ72_002322, A0A7X0CZN2)
  isopentenyl diphosphate + 2 oxidized [2Fe-2S]-[ferredoxin] + H2O = (2E)-4-hydroxy-3-methylbut-2-enyl diphosphate + 2 reduced [2Fe-2S]-[ferredoxin] + 2 H(+) [RHEA:24488]
  dimethylallyl diphosphate + 2 oxidized [2Fe-2S]-[ferredoxin] + H2O = (2E)-4-hydroxy-3-methylbut-2-enyl diphosphate + 2 reduced [2Fe-2S]-[ferredoxin] + 2 H(+) [RHEA:24825]
